Target: Ube2s
Organism: Mus musculus (translated from human by orthology)
Evidence: text mining, prediction, high-throughput screens or automatic expansion of pathway diagrams; not curated as such by hand
Identifier: Q921J4
Protein name: Ubiquitin-conjugating enzyme E2 S

Text-mined or predicted regulation:
1. Transcription factors without a cited paper, each regulates transcription of Ube2s: Ctcf, E2f1, Ets1, Fos, Tfap2c [PAZAR, DoRothEA confidence D]; E2f4 [ARACNe-GTEx, ENCODE-proximal, PAZAR, DoRothEA confidence D]; Foxm1 [ARACNe-GTEx, ReMap, DoRothEA confidence C]; Max, Tbp [ENCODE-proximal]; Pax6, Smad5 [ReMap, DoRothEA confidence D]